Various types of N-glycan biosynthesis - Plasmodium chabaudi
KEGG pathway pcb00513
Organism: Plasmodium chabaudi (Eukaryotes > Protists > Alveolates > Apicomplexans)
The steps and any description are KEGG's general ones. This genome's genes are matched to them by orthology.
Class: Metabolism > Glycan biosynthesis and metabolism

Reactions
(Glc)3 (GlcNAc)2 (Man)9 (PP-Dol)1 + Protein asparagine => Dolichyl diphosphate + (Glc)3 (GlcNAc)2 (Man)9 (Asn)1. Protein asparagine + G00008 <=> Dolichyl diphosphate + G00009 (R05976, EC 2.4.99.18). Catalysed by dolichyl-diphosphooligosaccharide---protein glycosyltransferase: PCHAS_0912900; dolichyl-diphosphooligosaccharide---protein glycosyltransferase subunit DAD1/OST2: PCHAS_0209300; dolichyl-diphosphooligosaccharide---protein glycosyltransferase subunit DDOST/WBP1: PCHAS_0820800.
UDP-N-acetyl-D-glucosamine + N-Acetyl-D-glucosaminyldiphosphodolichol <=> UDP + N,N'-Chitobiosyldiphosphodolichol (R05970, EC 2.4.1.141). Catalysed by beta-1,4-N-acetylglucosaminyltransferase: PCHAS_1224900; beta-1,4-N-acetylglucosaminyltransferase: PCHAS_0310600.

Compounds on the reference map, across all species
(GlcNAc)2 (Man)9 (Asn)1; (GlcNAc)2 (Man)5 (Asn)1; (GlcNAc)3 (Man)5 (Asn)1; (GlcNAc)3 (Man)3 (Asn)1; (GlcNAc)4 (Man)3 (Asn)1; Core fucose; (Gal)2 (GlcNAc)4 (LFuc)1 (Man)3 (Asn)1; (GlcNAc)4 (Man)3 (Xyl)1 (Asn)1; (GlcNAc)2 (Man)9 (Asn)1; (GlcNAc)3 (LFuc)2 (Man)3; (GlcNAc)2 (LFuc)1 (Man)3 (Xyl)1 (Asn)1; (GlcNAc)2 (Man)8 (Asn)1; (Gal)2 (GlcNAc)4 (LFuc)1 (Man)3 (Neu5Ac)2 (Asn)1; (GlcNAc)3 (LFuc)1 (Man)3 (Asn)1; (GlcNAc)2 (Man)10 (Asn)1; (GlcNAc)2 (LFuc)2 (Man)3 (Asn)1; (GalNAc)2 (GlcNAc)4 (LFuc)1 (Man)3 (Asn)1; (GlcNAc)2 (Man)13 (Asn)1; (GalNAc)2 (GlcNAc)4 (LFuc)1 (Man)3 (S)2 (Asn)1; (Gal)2 (GlcNAc)4 (LFuc)3 (Man)3 (Xyl)1 (Asn)1; (GlcNAc)2 (Man)15 (Asn)1; (GlcNAc)2 (Man)15 (Asn)1; (GlcNAc)2 (Man)19 (Asn)1; (GlcNAc)2 (Man)23 (Asn)1; (GlcNAc)2 (Man)24 (P)1 (Asn)1; (GlcNAc)2 (Man)31 (P)1 (Asn)1; (Gal)2 (GlcNAc)4 (LFuc)1 (Man)3 (Xyl)1 (Asn)1; (GlcNAc)4 (LFuc)1 (Man)3 (Xyl)1 (Asn)1; (Gal)1 (GlcNAc)3 (LFuc)1 (Man)3 (Asn)1; (Gal)1 (GlcNAc)2 (LFuc)1 (Man)3 (Asn)1; (Gal)1 (GlcNAc)2 (LFuc)2 (Man)3 (Asn)1

Related pathways
N-Glycan biosynthesis
